Glycogen biosynthesis in Nitrosomonas communis

Class: Glycan biosynthesis. Proteins placed by automatic annotation (unreviewed entries).

Member: glucose-1-phosphate adenylyltransferase (EC 2.7.7.27). Genes: glgC (AAW31_00420, A0A0F7KD38), glgC (AAW31_08935, A0A0F7KEJ5), glgC (SAMN05421863_100114, A0A1I4IQT3), glgC (SAMN05421863_1002140, A0A1I4JNN0)
  alpha-D-glucose 1-phosphate + ATP + H(+) = ADP-alpha-D-glucose + diphosphate [RHEA:12120]
Member: starch synthase (EC 2.4.1.21). Genes: glgA (AAW31_08485, A0A0F7KBP2), glgA (SAMN05421863_100576, A0A1I4KZ27)
  [(1->4)-alpha-D-glucosyl](n) + ADP-alpha-D-glucose = [(1->4)-alpha-D-glucosyl](n+1) + ADP + H(+) [RHEA:18189]
Other members. Genes: glgB (AAW31_03970, A0A0F7KA23), glgB (AAW31_00425, A0A0F7KFZ4), glgB (SAMN05421863_1002139, A0A1I4JPY0), glgB (SAMN05421863_100848, A0A1I4M2L3)
